Organism: Thauera linaloolentis 47Lol = DSM 12138. Proteins placed by automatic annotation (unreviewed entries).

Sub-pathway: CMP-3-deoxy-D-manno-octulosonate from 3-deoxy-D-manno-octulosonate and CTP
Step 1 of 1: 3-deoxy-manno-octulosonate cytidylyltransferase (EC 2.7.7.38). Genes: kdsB (C666_10855, N6YZD1)
  3-deoxy-alpha-D-manno-oct-2-ulosonate + CTP = CMP-3-deoxy-beta-D-manno-octulosonate + diphosphate [RHEA:23448]

Pathway: CMP-3-deoxy-D-manno-octulosonate biosynthesis (nucleotide-sugar biosynthesis) in Thauera linaloolentis 47Lol = DSM 12138.
